Pathway: Drug metabolism - other enzymes - Aphis gossypii (cotton aphid)
KEGG pathway ags00983
Organism: Aphis gossypii (cotton aphid) (Eukaryotes > Animals > Insects > other Insecta)
Derived from the reference map by orthology, which does not show that the pathway is active here.
Class: Metabolism > Xenobiotics biodegradation and metabolism

Reactions:
  5'-Deoxy-5-fluorocytidine => Doxifluridine (JP19/INN). 5'-Deoxy-5-fluorocytidine + H2O <=> 5'-Deoxy-5-fluorouridine + Ammonia (R08221, EC 3.5.4.5). Catalysed by cytidine deaminase: 114124957.
  Doxifluridine (JP19/INN) => Fluorouracil (JP19/USP/INN). 5'-Deoxy-5-fluorouridine + Orthophosphate <=> 5-FU + 5-Deoxyribose-1-phosphate (R08222, EC 2.4.2.4). Catalysed by thymidine phosphorylase: 114121409.
  Fluorouracil (JP19/USP/INN) => 5,6-Dihydro-5-fluorouracil. 5-FU + NADPH + H+ <=> 5,6-Dihydro-5-fluorouracil + NADP+ (R08226, EC 1.3.1.2). Catalysed by dihydropyrimidine dehydrogenase (NADP+): su(r) (114132804).
  5,6-Dihydro-5-fluorouracil => alpha-Fluoro-beta-ureidopropionic acid. 5,6-Dihydro-5-fluorouracil + H2O <=> alpha-Fluoro-beta-ureidopropionic acid (R08227, EC 3.5.2.2). Catalysed by dihydropyrimidinase: CRMP (114122230).
  alpha-Fluoro-beta-ureidopropionic acid => alpha-Fluoro-beta-alanine. alpha-Fluoro-beta-ureidopropionic acid + H2O <=> alpha-Fluoro-beta-alanine + CO2 + Ammonia (R08228, EC 3.5.1.6). Catalysed by beta-ureidopropionase: 114120795.
  Fluorouracil (JP19/USP/INN) <=> 5-Fluorouridine. 5-FU + alpha-D-Ribose 1-phosphate <=> 5-Fluorouridine + Orthophosphate (R08229, EC 2.4.2.3). Catalysed by uridine phosphorylase: 114123412.
  5-Fluorouridine => 5-Fluorouridine monophosphate. 5-Fluorouridine + ATP <=> 5-Fluorouridine monophosphate + ADP (R08232, EC 2.7.1.48). Catalysed by uridine kinase: Uck (114123973), l(2)k01209 (114130199).
  5-Fluorouridine monophosphate => 5-Fluorouridine diphosphate. ATP + 5-Fluorouridine monophosphate <=> ADP + 5-Fluorouridine diphosphate (R11891, EC 2.7.4.14). Catalysed by UMP-CMP kinase: Dak1 (114122669).
  5-Fluorouridine diphosphate => 5-Fluorodeoxyuridine diphosphate. 5-Fluorodeoxyuridine diphosphate + Thioredoxin disulfide + H2O <=> 5-Fluorouridine diphosphate + Thioredoxin (R11893, EC 1.17.4.1). Catalysed by ribonucleoside-diphosphate reductase subunit M1: 114127098, 114129938, 114129957; ribonucleoside-diphosphate reductase subunit M2: RnrS (114122873).
  5-Fluorodeoxyuridine diphosphate => 5-Fluorodeoxyuridine triphosphate. ATP + 5-Fluorodeoxyuridine diphosphate <=> ADP + 5-Fluorodeoxyuridine triphosphate (R11895, EC 2.7.4.6). Catalysed by nucleoside-diphosphate kinase: 114119306, 114123045, awd (114126706).
  5-Fluorodeoxyuridine triphosphate => 5-Fluorodeoxyuridine monophosphate. 5-Fluorodeoxyuridine triphosphate + H2O <=> 5-Fluorodeoxyuridine monophosphate + Diphosphate (R11896, EC 3.6.1.23). Catalysed by dUTP diphosphatase: dUTPase (114122931).
  5-Fluorodeoxyuridine monophosphate => 5-Fluorodeoxyuridine diphosphate. ATP + 5-Fluorodeoxyuridine monophosphate <=> ADP + 5-Fluorodeoxyuridine diphosphate (R11892, EC 2.7.4.14). Catalysed by UMP-CMP kinase: Dak1.
  5-Fluorouridine diphosphate => 5-Fluorouridine triphosphate. ATP + 5-Fluorouridine diphosphate <=> ADP + 5-Fluorouridine triphosphate (R11894, EC 2.7.4.6). Catalysed by nucleoside-diphosphate kinase: 114119306, 114123045, awd.
  Fluorouracil (JP19/USP/INN) <=> Floxuridine (USP/INN). 5-FU + 2-Deoxy-D-ribose 1-phosphate <=> 5-Fluorodeoxyuridine + Orthophosphate (R08230, EC 2.4.2.4). Catalysed by thymidine phosphorylase: 114121409.
  Fluorouracil (JP19/USP/INN) => 5-Fluorouridine monophosphate. 5-FU + 5-Phospho-alpha-D-ribose 1-diphosphate <=> 5-Fluorouridine monophosphate + Diphosphate (R08231, EC 2.4.2.10). Catalysed by uridine monophosphate synthetase: r-l (114120488).
  Mercaptopurine (INN) => 6-Thiourate. 6-Mercaptopurine + 2 H2O + 2 Oxygen <=> 6-Thiourate + 2 Hydrogen peroxide (R08235, EC 1.17.3.2). Catalysed by xanthine dehydrogenase/oxidase: ry (114119532).
  6-Thioinosine-5'-monophosphate => 6-Thioxanthine 5'-monophosphate. 6-Thioinosine-5'-monophosphate + NAD+ + H2O <=> 6-Thioxanthine 5'-monophosphate + NADH + H+ (R08240, EC 1.1.1.205). Catalysed by IMP dehydrogenase: ras (114132566).
  6-Thioxanthine 5'-monophosphate => 6-Thioguanosine monophosphate. 6-Thioxanthine 5'-monophosphate + ATP + L-Glutamine + H2O <=> 6-Thioguanosine monophosphate + AMP + Diphosphate + L-Glutamate (R08244, EC 6.3.5.2). Catalysed by GMP synthase (glutamine-hydrolysing): bur (114132825).
  Hepatotoxins => R-S-Glutathione. Hepatotoxins + Glutathione <=> R-S-Glutathione (R11905, EC 2.5.1.18). Catalysed by glutathione S-transferase: 114121166, 114126739, 114127456, 114127459.
  SN-38 => SN38 glucuronide. SN-38 + UDP-glucuronate <=> SN38 glucuronide + UDP (R08259, EC 2.4.1.17). Catalysed by glucuronosyltransferase: 114119536, 114120693, 114120701, 114120702, 114121380, 114121630, 114121631, 114121644, 114122387, 114122658, 114122849, 114122858, 114122920, 114124293, 114124294, 114126348, 114126400, 114127051, 114127654, 114127696, 114127703, 114128001, 114128095, 114128955, 114129598, 114130208, 114130710, 126548838.
  SN38 glucuronide => SN-38. SN38 glucuronide + H2O <=> SN-38 + D-Glucuronate (R08260, EC 3.2.1.31). Catalysed by beta-glucuronidase: 114123789, 114131923.
